L-serine biosynthesis in Aspergillus thermomutatus

Class: Amino-acid biosynthesis. Proteins placed by automatic annotation (unreviewed entries).

Sub-pathway: L-serine from 3-phospho-D-glycerate
Step 1 of 3: phosphoglycerate dehydrogenase (EC 1.1.1.95). Genes: CDV56_100494 (A0A397G2F9)
  (2R)-3-phosphoglycerate + NAD(+) = 3-phosphooxypyruvate + NADH + H(+) [RHEA:12641]
Step 2 of 3: phosphoserine transaminase (EC 2.6.1.52). Genes: CDV56_102174 (A0A397G9F9)
  O-phospho-L-serine + 2-oxoglutarate = 3-phosphooxypyruvate + L-glutamate [RHEA:14329]
  4-(phosphooxy)-L-threonine + 2-oxoglutarate = (R)-3-hydroxy-2-oxo-4-phosphooxybutanoate + L-glutamate [RHEA:16573]
